FAD biosynthesis in Pycnococcus provasolii

Class: Cofactor biosynthesis. Proteins placed by automatic annotation (unreviewed entries).

Other members. Genes: PPROV_001079800 (A0A830I2T3)
